L-threonine biosynthesis in Coleofasciculus chthonoplastes PCC 7420

Class: Amino-acid biosynthesis. Proteins placed by automatic annotation (unreviewed entries).

Sub-pathway: L-threonine from L-aspartate
Step 1 of 5: aspartate kinase (EC 2.7.2.4). Genes: MC7420_6325 (B4VQZ0)
  L-aspartate + ATP = 4-phospho-L-aspartate + ADP [RHEA:23776]
Step 2 of 5: aspartate-semialdehyde dehydrogenase (EC 1.2.1.11). Genes: asd (MC7420_3487, B4W096)
  L-aspartate 4-semialdehyde + phosphate + NADP(+) = 4-phospho-L-aspartate + NADPH + H(+) [RHEA:24284]
Step 3 of 5: homoserine dehydrogenase (EC 1.1.1.3). Genes: MC7420_317 (B4VLJ4)
  L-homoserine + NADP(+) = L-aspartate 4-semialdehyde + NADPH + H(+) [RHEA:15761]
Step 4 of 5: homoserine kinase (EC 2.7.1.39). Genes: thrB (MC7420_3122, B4VJM0)
  L-homoserine + ATP = O-phospho-L-homoserine + ADP + H(+) [RHEA:13985]
Step 5 of 5: threonine synthase (EC 4.2.3.1). Genes: MC7420_6107 (B4VTX2)
  O-phospho-L-homoserine + H2O = L-threonine + phosphate [RHEA:10840]
